Thhalv10028616m.g targets
Eutrema salsugineum, PlantRegMap

Method: promoter scan with the factor's binding motif, no further support

Genes with the motif in their promoter (281):
Thhalv10000064m.g, Thhalv10000066m.g, Thhalv10000096m.g, Thhalv10000112m.g, Thhalv10000156m.g, Thhalv10000411m.g, Thhalv10000481m.g, Thhalv10000601m.g, Thhalv10000636m.g, Thhalv10000716m.g, Thhalv10000726m.g, Thhalv10000812m.g, Thhalv10000840m.g, Thhalv10000897m.g, Thhalv10001137m.g, Thhalv10001163m.g, Thhalv10001229m.g, Thhalv10001257m.g, Thhalv10001259m.g, Thhalv10001316m.g, Thhalv10001345m.g, Thhalv10001358m.g, Thhalv10001448m.g, Thhalv10001482m.g, Thhalv10001566m.g,
Thhalv10001659m.g, Thhalv10001802m.g, Thhalv10001903m.g, Thhalv10001912m.g, Thhalv10002008m.g, Thhalv10002422m.g, Thhalv10002423m.g, Thhalv10002452m.g, Thhalv10002555m.g, Thhalv10002613m.g, Thhalv10002841m.g, Thhalv10002868m.g, Thhalv10002872m.g, Thhalv10002906m.g, Thhalv10003061m.g, Thhalv10003194m.g, Thhalv10003401m.g, Thhalv10003723m.g, Thhalv10003960m.g, Thhalv10004012m.g, Thhalv10004189m.g, Thhalv10004371m.g, Thhalv10004692m.g, Thhalv10004855m.g, Thhalv10004893m.g,
Thhalv10005421m.g, Thhalv10005443m.g, Thhalv10005584m.g, Thhalv10005679m.g, Thhalv10005803m.g, Thhalv10005834m.g, Thhalv10006082m.g, Thhalv10006104m.g, Thhalv10006182m.g, Thhalv10006270m.g, Thhalv10006426m.g, Thhalv10006437m.g, Thhalv10006503m.g, Thhalv10006558m.g, Thhalv10006595m.g, Thhalv10006602m.g, Thhalv10006804m.g, Thhalv10006932m.g, Thhalv10007087m.g, Thhalv10007309m.g, Thhalv10007384m.g, Thhalv10007478m.g, Thhalv10007605m.g, Thhalv10007918m.g, Thhalv10007931m.g,
Thhalv10007943m.g, Thhalv10008133m.g, Thhalv10008205m.g, Thhalv10008244m.g, Thhalv10008335m.g, Thhalv10008486m.g, Thhalv10008530m.g, Thhalv10008716m.g, Thhalv10008750m.g, Thhalv10008830m.g, Thhalv10008884m.g, Thhalv10009070m.g, Thhalv10009323m.g, Thhalv10009334m.g, Thhalv10009653m.g, Thhalv10009805m.g, Thhalv10009982m.g, Thhalv10010221m.g, Thhalv10010225m.g, Thhalv10010237m.g, Thhalv10010533m.g, Thhalv10010541m.g, Thhalv10010645m.g, Thhalv10010964m.g, Thhalv10010970m.g,
Thhalv10011002m.g, Thhalv10011065m.g, Thhalv10011211m.g, Thhalv10011230m.g, Thhalv10011262m.g, Thhalv10011273m.g, Thhalv10011732m.g, Thhalv10012205m.g, Thhalv10012459m.g, Thhalv10012490m.g, Thhalv10012638m.g, Thhalv10012903m.g, Thhalv10012947m.g, Thhalv10012975m.g, Thhalv10013134m.g, Thhalv10013809m.g, Thhalv10013842m.g, Thhalv10013869m.g, Thhalv10014021m.g, Thhalv10014077m.g, Thhalv10014148m.g, Thhalv10014274m.g, Thhalv10014413m.g, Thhalv10014540m.g, Thhalv10014771m.g,
Thhalv10014786m.g, Thhalv10015067m.g, Thhalv10015162m.g, Thhalv10015164m.g, Thhalv10015258m.g, Thhalv10015439m.g, Thhalv10015495m.g, Thhalv10015601m.g, Thhalv10015671m.g, Thhalv10015725m.g, Thhalv10016153m.g, Thhalv10016195m.g, Thhalv10016252m.g, Thhalv10016377m.g, Thhalv10016655m.g, Thhalv10016694m.g, Thhalv10016914m.g, Thhalv10017307m.g, Thhalv10017321m.g, Thhalv10017544m.g, Thhalv10017618m.g, Thhalv10017809m.g, Thhalv10017833m.g, Thhalv10017849m.g, Thhalv10017997m.g,
Thhalv10018035m.g, Thhalv10018105m.g, Thhalv10018318m.g, Thhalv10018387m.g, Thhalv10018391m.g, Thhalv10018417m.g, Thhalv10018444m.g, Thhalv10018583m.g, Thhalv10018655m.g, Thhalv10018706m.g, Thhalv10018778m.g, Thhalv10018780m.g, Thhalv10018905m.g, Thhalv10019106m.g, Thhalv10019107m.g, Thhalv10019178m.g, Thhalv10019230m.g, Thhalv10019237m.g, Thhalv10019273m.g, Thhalv10019435m.g, Thhalv10019504m.g, Thhalv10019540m.g, Thhalv10019553m.g, Thhalv10020200m.g, Thhalv10020513m.g,
Thhalv10020559m.g, Thhalv10020706m.g, Thhalv10020750m.g, Thhalv10020751m.g, Thhalv10020844m.g, Thhalv10020996m.g, Thhalv10021044m.g, Thhalv10021169m.g, Thhalv10021227m.g, Thhalv10021426m.g, Thhalv10021448m.g, Thhalv10021495m.g, Thhalv10021508m.g, Thhalv10021586m.g, Thhalv10021588m.g, Thhalv10021622m.g, Thhalv10021647m.g, Thhalv10021762m.g, Thhalv10021914m.g, Thhalv10021978m.g, Thhalv10022008m.g, Thhalv10022151m.g, Thhalv10022378m.g, Thhalv10022543m.g, Thhalv10022795m.g,
Thhalv10022957m.g, Thhalv10022994m.g, Thhalv10023015m.g, Thhalv10023230m.g, Thhalv10023246m.g, Thhalv10023592m.g, Thhalv10023714m.g, Thhalv10023749m.g, Thhalv10023814m.g, Thhalv10023820m.g, Thhalv10023826m.g, Thhalv10023952m.g, Thhalv10023973m.g, Thhalv10024032m.g, Thhalv10024080m.g, Thhalv10024164m.g, Thhalv10024234m.g, Thhalv10024302m.g, Thhalv10024441m.g, Thhalv10024467m.g, Thhalv10024596m.g, Thhalv10024631m.g, Thhalv10024650m.g, Thhalv10024752m.g, Thhalv10024894m.g,
Thhalv10024929m.g, Thhalv10024960m.g, Thhalv10025163m.g, Thhalv10025235m.g, Thhalv10025283m.g, Thhalv10025302m.g, Thhalv10025323m.g, Thhalv10025352m.g, Thhalv10025660m.g, Thhalv10025755m.g, Thhalv10025857m.g, Thhalv10025904m.g, Thhalv10026060m.g, Thhalv10026131m.g, Thhalv10026148m.g, Thhalv10026290m.g, Thhalv10026331m.g, Thhalv10026362m.g, Thhalv10026412m.g, Thhalv10026456m.g, Thhalv10026465m.g, Thhalv10026635m.g, Thhalv10026718m.g, Thhalv10026829m.g, Thhalv10026849m.g,
Thhalv10027077m.g, Thhalv10027081m.g, Thhalv10027084m.g, Thhalv10027095m.g, Thhalv10027224m.g, Thhalv10027228m.g, Thhalv10027471m.g, Thhalv10027543m.g, Thhalv10027618m.g, Thhalv10027734m.g, Thhalv10027773m.g, Thhalv10027838m.g, Thhalv10027847m.g, Thhalv10027882m.g, Thhalv10027912m.g, Thhalv10027952m.g, Thhalv10027981m.g, Thhalv10027984m.g, Thhalv10028032m.g, Thhalv10028121m.g, Thhalv10028145m.g, Thhalv10028419m.g, Thhalv10028461m.g, Thhalv10028485m.g, Thhalv10028491m.g,
Thhalv10028507m.g, Thhalv10028534m.g, Thhalv10028960m.g, Thhalv10029000m.g, Thhalv10029030m.g, Thhalv10029330m.g
